Urate degradation in Nocardia uniformis

Class: Purine metabolism. Proteins placed by automatic annotation (unreviewed entries).

Sub-pathway: (S)-allantoin from urate
Step 1 of 3: factor independent urate hydroxylase (EC 1.7.3.3). Genes: pucL (HLB23_38885, A0A849CB40), pucL (HLB23_30730, A0A849CCS8), pucL (HLB23_38925, A0A849CFV3)
  urate + O2 + H2O = 5-hydroxyisourate + H2O2 [RHEA:21368]
